Organism: Spirodela polyrhiza
Source: MapMan bin assignment (PLAZA 5.0)

Genes assigned to this bin (1):
- Spipo6G0039000

MapMan bin: Protein biosynthesis > organelle machinery > plastidial ribosome > plastidial ribosome-associated proteins > ribosome biogenesis factor (PAC)
Identifier: 17.7.2.3.2
Parent bin: Protein biosynthesis > organelle machinery > plastidial ribosome > plastidial ribosome-associated proteins
